A KEGG organism pathway
Organism: Anopheles albimanus (Eukaryotes > Animals > Insects > Diptera)
Genes are placed on KEGG's reference pathway by orthology. The organism may not use every step.

[Genes]
  118459006: polyubiquitin-B-like [K04551]
  118459000: polyubiquitin-C isoform X1 [K08770]
  118459932: LOW QUALITY PROTEIN: polyubiquitin-like [K08770]
  RpL40 (118459602): ubiquitin-60S ribosomal protein L40 [K02927]
  RpS27A (118457675): ubiquitin-40S ribosomal protein S27a [K02977]
  Uba1 (118465667): ubiquitin-like modifier-activating enzyme 1 [K03178; EC 6.2.1.45]
  Aos1 (118457212): SUMO-activating enzyme subunit 1-like [K10684; EC 6.2.1.45]
  Uba2 (118468630): SUMO-activating enzyme subunit 2-like [K10685; EC 6.2.1.45]
  Uba3 (118464070): nedd8-activating enzyme E1 catalytic subunit-like [K10686; EC 6.2.1.64]
  Ubc6 (118458331): ubiquitin-conjugating enzyme E2-17 kDa [K10573; EC 2.3.2.23]
  vih (118463041): ubiquitin-conjugating enzyme E2 C-like [K06688; EC 2.3.2.23]
  eff (118464308): ubiquitin-conjugating enzyme E2-17 kDa [K06689; EC 2.3.2.23]
  118456592: ubiquitin-conjugating enzyme E2-17 kDa-like [K06689; EC 2.3.2.23]
  Ubc2 (118458491): ubiquitin-conjugating enzyme E2 E1-like [K20217; EC 2.3.2.23]
  118467844: NEDD8-conjugating enzyme UBE2F-like [K10687; EC 2.3.2.34]
  Ube2g1 (118460380): ubiquitin-conjugating enzyme E2 G1-like isoform X1 [K10575; EC 2.3.2.23]
  Ubc7 (118457597): ubiquitin-conjugating enzyme E2 G2-like [K04555; EC 2.3.2.23]
  118467245: ubiquitin-conjugating enzyme E2 H-like [K10576; EC 2.3.2.23]
  118468609: ubiquitin-conjugating enzyme E2 H-like [K10576; EC 2.3.2.23]
  118462838: SUMO-conjugating enzyme UBC9-B [K10577]
  118458702: SUMO-conjugating enzyme UBC9-B-like [K10577]
  118458996: SUMO-conjugating enzyme UBC9-B-like [K10577]
  118467511: ubiquitin-conjugating enzyme E2 J2-like [K04554; EC 2.3.2.23]
  Ubc4 (118467608): ubiquitin-conjugating enzyme E2-22 kDa-like [K04649; EC 2.3.2.23]
  Ubc10 (118465879): ubiquitin-conjugating enzyme E2 L3-like [K04552; EC 2.3.2.23]
  UbcE2M (118463224): NEDD8-conjugating enzyme Ubc12-like [K10579; EC 2.3.2.34]
  118463430: ubiquitin-conjugating enzyme E2 N [K10580; EC 2.3.2.23]
  118461948: (E3-independent) E2 ubiquitin-conjugating enzyme UBE2O-like [K10581; EC 2.3.2.24]
  118461165: ubiquitin-conjugating enzyme E2Q-like protein CG4502 [K10582; EC 2.3.2.23]
  118461312: ubiquitin-conjugating enzyme E2 Q2-like isoform X1 [K10582; EC 2.3.2.23]
  118457031: ubiquitin-conjugating enzyme E2 R2-like [K02207; EC 2.3.2.23]
  118465720: ubiquitin-conjugating enzyme E2 W-like isoform X1 [K10688; EC 2.3.2.23, 2.3.2.25]
  Bruce (118462043): baculoviral IAP repeat-containing protein 6-like isoform X1 [K10586; EC 2.3.2.23]
  Ube3a (118465258): ubiquitin-protein ligase E3A-like [K10587; EC 2.3.2.26]
  118464879: ubiquitin-protein ligase E3B-like [K10588; EC 2.3.2.26]
  118462537: ubiquitin-protein ligase E3C-like isoform X1 [K10589; EC 2.3.2.26]
  Smurf (118465576): E3 ubiquitin-protein ligase Smurf1-like isoform X1 [K04678; EC 2.3.2.26]
  Su(dx) (118459239): E3 ubiquitin-protein ligase Su(dx)-like [K05633; EC 2.3.2.26]
  ctrip (118459863): LOW QUALITY PROTEIN: E3 ubiquitin-protein ligase TRIP12-like [K10590; EC 2.3.2.26]
  118461842: E3 ubiquitin-protein ligase Nedd-4-like isoform X1 [K10591; EC 2.3.2.26]
  118459176: E3 ubiquitin-protein ligase Nedd-4-like isoform X1 [K10591; EC 2.3.2.26]
  hyd (118459573): E3 ubiquitin-protein ligase hyd-like isoform X1 [K10593; EC 2.3.2.26]
  HERC2 (118464347): probable E3 ubiquitin-protein ligase HERC2 [K10595; EC 2.3.2.26]
  Herc4 (118464101): probable E3 ubiquitin-protein ligase HERC4 isoform X1 [K10615; EC 2.3.2.26]
  Ube4A (118457753): ubiquitin conjugation factor E4 A-like [K10596; EC 2.3.2.27]
  Ube4B (118460511): ubiquitin conjugation factor E4 B-like [K10597; EC 2.3.2.27]
  STUB1 (118460631): E3 ubiquitin-protein ligase CHIP-like [K09561; EC 2.3.2.27]
  118467840: RING-type E3 ubiquitin-protein ligase PPIL2-like [K10598; EC 5.2.1.8]
  Prp19 (118463394): pre-mRNA-processing factor 19-like [K10599; EC 2.3.2.27]
  park (118466914): E3 ubiquitin-protein ligase parkin-like [K04556; EC 2.3.2.31]
  sina (118466282): E3 ubiquitin-protein ligase sina [K04506; EC 2.3.2.27]
  Traf6 (118459068): TNF receptor-associated factor 6-like [K03175; EC 2.3.2.27]
  118458320: E3 ubiquitin-protein ligase COP1-like [K10143; EC 2.3.2.27]
  Rchy1 (118456361): RING finger and CHY zinc finger domain-containing protein 1-like [K10144; EC 2.3.2.27]
  Diap2 (118464642): death-associated inhibitor of apoptosis 2-like [K16060]
  Diap1 (118463323): death-associated inhibitor of apoptosis 1-like [K16061]
  118463324: death-associated inhibitor of apoptosis 1-like isoform X1 [K16061]
  Su(var)2-10 (118467387): E3 SUMO-protein ligase PIAS2-like isoform X1 [K04706; EC 2.3.2.-]
  sip3 (118456816): E3 ubiquitin-protein ligase HRD1-like [K10601; EC 2.3.2.27]
  118459631: uncharacterized protein LOC118459631 isoform X1 [K10608; EC 2.3.2.27]
  118463432: RING-box protein 1A [K03868; EC 2.3.2.32]
  Cul1 (118460843): cullin-1-like [K03347]
  118457673: S-phase kinase-associated protein 1-like [K03094]
  slmb (118468497): beta-TrCP-like [K03362]
  Skp2 (118465925): S-phase kinase-associated protein 2-like [K03875]
  Cul2 (118458590): cullin-2-like [K03870]
  EloC (118467499): LOW QUALITY PROTEIN: elongin-C-like [K03872]
  EloB (118468324): elongin-B-like [K03873]
  Cul3 (118461441): cullin-3-like isoform X1 [K03869]
  118461333: kelch-like ECH-associated protein 1B isoform X1 [K10456]
  RhoBTB (118464270): rho-related BTB domain-containing protein 1-like isoform X1 [K07868]
  Cul4 (118463649): cullin-4A-like [K10609]
  pic (118461371): DNA damage-binding protein 1-like [K10610]
  abo (118457258): DET1 homolog [K10571]
  Roc2 (118464687): RING-box protein 2-like [K10611]
  Cul5 (118459969): cullin-5-like [K10612]
  lmgA (118459282): anaphase-promoting complex subunit 11-like [K03358]
  morula (118466960): anaphase-promoting complex subunit 2-like [K03349]
  fzy (118467223): cell division cycle protein 20 homolog [K03363]
  fzr (118459718): fizzy-related protein homolog [K03364]
  shtd (118464653): anaphase-promoting complex subunit 1-like [K03348]
  Cdc27 (118465299): cell division cycle protein 27 homolog [K03350]
  APC4 (118460534): anaphase-promoting complex subunit 4-like [K03351]
  ida (118464467): anaphase-promoting complex subunit 5-like [K03352]
  Cdc16 (118460728): cell division cycle protein 16 homolog [K03353]
  APC7 (118457322): anaphase-promoting complex subunit 7-like [K03354]
  Cdc23 (118466900): cell division cycle protein 23 homolog [K03355]
  APC10 (118464946): anaphase-promoting complex subunit 10-like [K03357]
  118464017: anaphase-promoting complex subunit 13-like [K12456]
  118463010: anaphase-promoting complex subunit 15-like [K25228]

The pathway described above: Ubiquitin mediated proteolysis - Anopheles albimanus
KEGG pathway aali04120
Class: Genetic Information Processing > Folding, sorting and degradation
